UMP biosynthesis via salvage pathway in Caryophanon latum

Class: Pyrimidine metabolism. Proteins placed by automatic annotation (unreviewed entries).

Sub-pathway: UMP from uracil
Step 1 of 1: uracil phosphoribosyltransferase (EC 2.4.2.9). Genes: upp (A6K76_02965, A0A1C0YDP1)
  UMP + diphosphate = 5-phospho-alpha-D-ribose 1-diphosphate + uracil [RHEA:13017]

Sub-pathway: UMP from uridine
Step 1 of 1: uridine/cytidine kinase (EC 2.7.1.48). Genes: udk (A6K76_00225, A0A1C0Z5G9)
  uridine + ATP = UMP + ADP + H(+) [RHEA:16825]
  cytidine + ATP = CMP + ADP + H(+) [RHEA:24674]
